RNA processing > pre-mRNA splicing > spliceosome assembly and disassembly > Intron-Lariat Spliceosome (ILS) complex > component ILP1
Chenopodium quinoa, MapMan bin assignment (PLAZA 5.0)

Identifier: 16.2.7.3.1
Parent bin: RNA processing > pre-mRNA splicing > spliceosome assembly and disassembly > Intron-Lariat Spliceosome (ILS) complex

Genes assigned to this bin (3):
- AUR62042759
- AUR62033048
- LOC110713530 (transcriptional repressor ILP1-like)
